Pathway: Ubiquinone and other terpenoid-quinone biosynthesis - Leptothrix cholodnii
KEGG pathway lch00130
Organism: Leptothrix cholodnii (Prokaryotes > Bacteria > Betaproteobacteria > Leptothrix)
Genes are placed on KEGG's reference pathway by orthology. The organism may not use every step.
Class: Metabolism > Metabolism of cofactors and vitamins

Ubiquinone (UQ), also called coenzyme Q, and plastoquinone (PQ) are electron carriers in oxidative phosphorylation and photosynthesis, respectively. The quinoid nucleus of ubiquinone is derived from the shikimate pathway; 4-hydroxybenzoate is directly formed from chorismate in bacteria, while it can be formed from either chorismate or tyrosine in yeast. The following biosynthesis of terpenoid moiety involves reactions of prenylation, decarboxylation, and three hydroxylations alternating with three methylations. The order of these reactions are somewhat different between bacteria and yeast. Phylloquinone (vitamin K1), menaquinone (vitamin K2), and tocopherol (vitamin E) are fat-soluble vitamins. Phylloquinone is a compound present in all photosynthetic plants serving as a cofactor for photosystem I-mediated electron transport. Menaquinone is an obligatory component of the electron-transfer pathway in bacteria.

## Ubiquinone biosynthesis, O2-independent, prokaryotes, chorismate (+ polyprenyl-PP) => ubiquinol (module M00989, partly present)
1) Chorismate <=> 4-Hydroxybenzoate. Reaction R01302. No gene is listed for this step.
2) 4-Hydroxybenzoate + all-trans-Polyprenyl diphosphate => 4-Hydroxy-3-polyprenylbenzoate. all-trans-Polyprenyl diphosphate + 4-Hydroxybenzoate <=> 4-Hydroxy-3-polyprenylbenzoate + Diphosphate (R05000, EC 2.5.1.39). Catalysed by 4-hydroxybenzoate polyprenyltransferase: Lcho_1613.
3) 4-Hydroxy-3-polyprenylbenzoate => 2-Polyprenylphenol. 2-Polyprenylphenol + CO2 <=> 4-Hydroxy-3-polyprenylbenzoate (R04985, EC 4.1.1.98). Catalysed by 4-hydroxy-3-polyprenylbenzoate decarboxylase: Lcho_2925; flavin prenyltransferase: Lcho_0576.
4) 2-Polyprenylphenol => 2-Polyprenyl-6-hydroxyphenol. 2-Polyprenylphenol + Prephenate + Acceptor <=> 2-Polyprenyl-6-hydroxyphenol + Phenylpyruvate + CO2 + Reduced acceptor (R13439, EC 1.97.1.15). Catalysed by 2-(all-trans-polyprenyl)phenol 6-hydroxylase (prephenate) UbiU: Lcho_1470; 2-(all-trans-polyprenyl)phenol 6-hydroxylase (prephenate) UbiV: Lcho_1471.
5) 2-Polyprenyl-6-hydroxyphenol => 2-Polyprenyl-6-methoxyphenol. 2-Polyprenyl-6-hydroxyphenol + S-Adenosyl-L-methionine <=> 2-Polyprenyl-6-methoxyphenol + S-Adenosyl-L-homocysteine (R08769, EC 2.1.1.222). Catalysed by 2-polyprenyl-6-hydroxyphenyl methylase / 3-demethylubiquinone-9 3-methyltransferase: Lcho_0957.
6) 2-Polyprenyl-6-methoxyphenol => 2-Methoxy-6-all-trans-polyprenyl-1,4-benzoquinol. 2-Polyprenyl-6-methoxyphenol + Prephenate + Acceptor <=> 2-Methoxy-6-all-trans-polyprenyl-1,4-benzoquinol + Phenylpyruvate + CO2 + Reduced acceptor (R13440, EC 1.97.1.15). Catalysed by 2-(all-trans-polyprenyl)phenol 6-hydroxylase (prephenate) UbiU: Lcho_1470; 2-(all-trans-polyprenyl)phenol 6-hydroxylase (prephenate) UbiV: Lcho_1471.
7) 2-Methoxy-6-all-trans-polyprenyl-1,4-benzoquinol => 5-Methoxy-2-methyl-3-(all-trans-polyprenyl)benzene-1,4-diol. S-Adenosyl-L-methionine + 2-Methoxy-6-all-trans-polyprenyl-1,4-benzoquinol <=> S-Adenosyl-L-homocysteine + 5-Methoxy-2-methyl-3-(all-trans-polyprenyl)benzene-1,4-diol (R09737, EC 2.1.1.201). Catalysed by demethylmenaquinone methyltransferase / 2-methoxy-6-polyprenyl-1,4-benzoquinol methylase: Lcho_3512.
8) 5-Methoxy-2-methyl-3-(all-trans-polyprenyl)benzene-1,4-diol => 3-Demethylubiquinol. 5-Methoxy-2-methyl-3-(all-trans-polyprenyl)benzene-1,4-diol + Prephenate + Acceptor <=> 3-Demethylubiquinol + Phenylpyruvate + CO2 + Reduced acceptor (R13441, EC 1.97.1.15). Catalysed by 2-(all-trans-polyprenyl)phenol 6-hydroxylase (prephenate) UbiU: Lcho_1470; 2-(all-trans-polyprenyl)phenol 6-hydroxylase (prephenate) UbiV: Lcho_1471.
9) 3-Demethylubiquinol => Ubiquinol. S-Adenosyl-L-methionine + 3-Demethylubiquinol <=> S-Adenosyl-L-homocysteine + Ubiquinol (R12657, EC 2.1.1.64). Catalysed by 2-polyprenyl-6-hydroxyphenyl methylase / 3-demethylubiquinone-9 3-methyltransferase: Lcho_0957.

## Ubiquinone biosynthesis, prokaryotes, chorismate (+ polyprenyl-PP) => ubiquinol (module M00117, partly present)
1) Chorismate <=> 4-Hydroxybenzoate. Reaction R01302. No gene is listed for this step.
2) 4-Hydroxybenzoate + all-trans-Polyprenyl diphosphate => 4-Hydroxy-3-polyprenylbenzoate. Reaction R05000 (Lcho_1613), as in step 2 of module M00989.
3) 4-Hydroxy-3-polyprenylbenzoate => 2-Polyprenylphenol. Reaction R04985 (Lcho_2925, Lcho_0576), as in step 3 of module M00989.
4) 2-Polyprenylphenol => 2-Polyprenyl-6-hydroxyphenol. Reaction R08768. No gene is listed for this step.
5) 2-Polyprenyl-6-hydroxyphenol => 2-Polyprenyl-6-methoxyphenol. Reaction R08769 (Lcho_0957), as in step 5 of module M00989.
6) 2-Polyprenyl-6-methoxyphenol => 2-Methoxy-6-all-trans-polyprenyl-1,4-benzoquinol. 2-Polyprenyl-6-methoxyphenol + Oxygen <=> 2-Methoxy-6-all-trans-polyprenyl-1,4-benzoquinol + H2O (R12658, EC 1.14.13.-). Catalysed by 2-octaprenyl-6-methoxyphenol hydroxylase: Lcho_3522.
7) 2-Methoxy-6-all-trans-polyprenyl-1,4-benzoquinol => 5-Methoxy-2-methyl-3-(all-trans-polyprenyl)benzene-1,4-diol. Reaction R09737 (Lcho_3512), as in step 7 of module M00989.
8) 5-Methoxy-2-methyl-3-(all-trans-polyprenyl)benzene-1,4-diol => 3-Demethylubiquinol. 5-Methoxy-2-methyl-3-(all-trans-polyprenyl)benzene-1,4-diol + Reduced acceptor + Oxygen <=> 3-Demethylubiquinol + Acceptor + H2O (R12067, EC 1.14.99.60). Catalysed by 3-demethoxyubiquinol 3-hydroxylase: Lcho_3414.
9) 3-Demethylubiquinol => Ubiquinol. Reaction R12657 (Lcho_0957), as in step 9 of module M00989.

## Further reactions
- 1,4-Dihydroxy-2-naphthoate + all-trans-Polyprenyl diphosphate => Demethylmenaquinol. all-trans-Polyprenyl diphosphate + 1,4-Dihydroxy-2-naphthoate <=> Demethylmenaquinol + Diphosphate + CO2 (R10757, EC 2.5.1.74). Catalysed by 1,4-dihydroxy-2-naphthoate polyprenyltransferase: Lcho_4014.
- Demethylmenaquinol => Menaquinol. Demethylmenaquinol + S-Adenosyl-L-methionine <=> Menaquinol + S-Adenosyl-L-homocysteine (R09736, EC 2.1.1.163). Catalysed by demethylmenaquinone methyltransferase / 2-methoxy-6-polyprenyl-1,4-benzoquinol methylase: Lcho_3512.
- Phylloquinone => Phylloquinol. Phylloquinone + NADH + H+ <=> Phylloquinol + NAD+ (R03816, EC 1.6.5.2). Catalysed by NAD(P)H dehydrogenase (quinone): Lcho_1439.
- Links 2-Polyprenyl-3-methyl-6-methoxy-1,4-benzoquinone and 2-Polyprenyl-3-methyl-5-hydroxy-6-methoxy-1,4-benzoquinone. 2-Polyprenyl-3-methyl-6-methoxy-1,4-benzoquinone + Reduced acceptor + Oxygen <=> 2-Polyprenyl-3-methyl-5-hydroxy-6-methoxy-1,4-benzoquinone + Acceptor + H2O (R08775, EC 1.14.13.-). Catalysed by 3-demethoxyubiquinol 3-hydroxylase: Lcho_3414.
- Menaquinone => Menaquinol. Menaquinone + H+ + NADH <=> Menaquinol + NAD+ (R02964, EC 1.6.5.2). Catalysed by NAD(P)H dehydrogenase (quinone): Lcho_1439.
- 3-(4-Hydroxyphenyl)pyruvate => Homogentisate. 3-(4-Hydroxyphenyl)pyruvate + Oxygen <=> Homogentisate + CO2 (R02521, EC 1.13.11.27). Catalysed by 4-hydroxyphenylpyruvate dioxygenase: Lcho_0434, Lcho_2042, Lcho_3691.
- 4-Hydroxybenzoyl-CoA => 4-Hydroxybenzoate. 4-Hydroxybenzoyl-CoA + H2O <=> 4-Hydroxybenzoate + CoA (R01301, EC 3.1.2.23). Catalysed by 4-hydroxybenzoyl-CoA thioesterase: Lcho_0444.
- 2-Polyprenyl-6-methoxyphenol + Oxygen <=> 2-Polyprenyl-6-methoxy-1,4-benzoquinone + H2O (R08773, EC 1.14.13.-). Catalysed by 2-octaprenyl-6-methoxyphenol hydroxylase: Lcho_3522.
- 2-Polyprenyl-6-methoxy-1,4-benzoquinone + S-Adenosyl-L-methionine <=> 2-Polyprenyl-3-methyl-6-methoxy-1,4-benzoquinone + S-Adenosyl-L-homocysteine (R08774). Catalysed by demethylmenaquinone methyltransferase / 2-methoxy-6-polyprenyl-1,4-benzoquinol methylase: Lcho_3512.

## Other genes on the map
- Lcho_1472: Sterol-binding domain protein [K24843]
